L-arginine biosynthesis III (via N-acetyl-L-citrulline) in Chrysoparadoxa australica
Subsystem of phaeogem Chrysoparadoxa australica, a genome-scale metabolic model of Chrysoparadoxa australica. It holds 9 reactions and 37 genes.

- N-acetyl-L-ornithine + 2-oxoglutarate <=> L-glutamate + N-acetyl-L-glutamate 5-semialdehyde in the cytosol. N2-Acetyl-L-ornithine:2-oxoglutarate aminotransferase, encoded by (C_australica_Contig_92_16_1) or (C_australica_Contig_650_3_11) or (C_australica_Contig_7164_1_1) or (C_australica_Contig_9864_1_1 and C_australica_Contig_3834_1_1 and C_australica_Contig_8394_1_1).
- N-acetyl-L-glutamate 5-semialdehyde + NADP+ + phosphate <=> H+ + N-acetylglutamyl-phosphate + NADPH in the cytosol. N-Acetyl-L-glutamate-5-semialdehyde:NADP+ 5-oxidoreductase, encoded by (C_australica_Contig_770_2_1) or (C_australica_Contig_500_9_2) or (C_australica_Contig_31_13_5).
- N-acetyl-L-glutamate + ATP <=> N-acetylglutamyl-phosphate + ADP in the cytosol. ATP:N-acetyl-L-glutamate 5-phosphotransferase, encoded by (C_australica_Contig_4777_1_1) or (C_australica_Contig_500_9_2) or (C_australica_Contig_4338_1_1) or (C_australica_Contig_75_2_1).
- L-glutamate + acetyl-CoA <=> H+ + N-acetyl-L-glutamate + CoA in the cytosol. Acetyl-CoA:L-glutamate N-acetyltransferase, encoded by (C_australica_Contig_202_23_3) or (C_australica_Contig_146_7_2) or (C_australica_Contig_4777_1_1) or (C_australica_Contig_6773_1_1) or (C_australica_Contig_4338_1_1).
- 2 ATP + L-glutamine + hydrogencarbonate + H2O => L-glutamate + carbamoyl phosphate + 2 ADP + phosphate + 2 H+ in the cytosol. Carbon-dioxide:L-glutamine amido-ligase (ADP-forming,, encoded by (C_australica_Contig_358_17_3 and C_australica_Contig_1541_1_7) or (C_australica_Contig_918_1_6) or (C_australica_Contig_592_3_39) or (C_australica_Contig_3092_1_1) or (C_australica_Contig_358_17_3) or (C_australica_Contig_16329_1_1 and C_australica_Contig_3092_1_1) or (C_australica_Contig_918_1_6 and C_australica_Contig_16329_1_1 and C_australica_Contig_3092_1_1) or (C_australica_Contig_17551_1_1 and C_australica_Contig_4585_1_1).
- N-acetyl-L-ornithine + carbamoyl phosphate <=> H+ + N-acetyl-L-citrulline + phosphate in the cytosol. carbamoyl-phosphate:N2-acetyl-L-ornithine carbamoyltransferase, encoded by C_australica_Contig_3834_2_1.
- N-acetyl-L-citrulline + H2O => L-citrulline + acetate in the cytosol. N-acetyl-L-citrulline amidohydrolase, encoded by (C_australica_Contig_746_7_1) or (C_australica_Contig_78_20_1 and C_australica_Contig_149_28_2) or (C_australica_Contig_149_28_2) or (C_australica_Contig_12777_1_1) or (C_australica_Contig_10687_1_1) or (C_australica_Contig_10900_1_1) or (C_australica_Contig_16829_1_1) or (C_australica_Contig_4497_1_1).
- L-aspartate + L-citrulline + ATP => H+ + L-arginino-succinate + diphosphate + AMP in the cytosol. L-Citrulline:L-aspartate ligase (AMP-forming), encoded by (C_australica_Contig_10604_1_1 and C_australica_Contig_10979_1_1 and C_australica_Contig_833_4_1) or (C_australica_Contig_10604_1_1 and C_australica_Contig_10979_1_1) or (C_australica_Contig_833_4_1).
- L-arginino-succinate <=> L-arginine + fumarate in the cytosol. N-(L-Argininosuccinate) arginie-lyase, encoded by (C_australica_Contig_6773_1_1 and C_australica_Contig_502_3_1 and C_australica_Contig_18033_1_1) or (C_australica_Contig_502_3_1) or (C_australica_Contig_18033_1_1) or (C_australica_Contig_6773_1_1) or (C_australica_Contig_6773_1_1 and C_australica_Contig_18033_1_1).